Organism: Anoxybacillus ayderensis. Proteins placed by automatic annotation (unreviewed entries).

Member: ribonucleoside-diphosphate reductase (EC 1.17.4.1). Genes: JV16_01170 (A0A0D0H0C5), JV16_01168 (A0A0D0HMV6), JV16_00760 (A0A0D0HSI4)
  a 2'-deoxyribonucleoside 5'-diphosphate + [thioredoxin]-disulfide + H2O = a ribonucleoside 5'-diphosphate + [thioredoxin]-dithiol [RHEA:23252]

Pathway: DNA replication (genetic information processing) in Anoxybacillus ayderensis.
